# Toluene degradation - Nostoc piscinale
KEGG pathway npz00623
Organism: Nostoc piscinale (Prokaryotes > Bacteria > Cyanobacteriota > Nostoc)
Genes are placed on KEGG's reference pathway by orthology. The organism may not use every step.
Only part of this genome's gene assignments is listed here.
Class: Metabolism > Xenobiotics biodegradation and metabolism

Reactions:
- 3-Chloro-2-methyldienelactone => 3-Chloro-2-methylmaleylacetate. 3-Chloro-2-methyldienelactone + H2O <=> 3-Chloro-2-methylmaleylacetate (R09220, EC 3.1.1.45). Catalysed by carboxymethylenebutenolidase: ACX27_13360, ACX27_14605.
- 2-Chloro-5-methyl-cis-dienelactone => 2-Chloro-5-methylmaleylacetate. 2-Chloro-5-methyl-cis-dienelactone + H2O <=> 2-Chloro-5-methylmaleylacetate (R09222, EC 3.1.1.45). Catalysed by carboxymethylenebutenolidase: ACX27_13360, ACX27_14605.
